# Lipid metabolism > glycerolipid biosynthesis > phosphatidylserine > base-exchange pathway > base-exchange-type phosphatidylserine synthase

Organism: Allium sativum
Source: MapMan bin assignment (PLAZA 5.0)

Genes assigned to this bin (3):
- Asa7G02974
- Asa3G02703
- Asa5G00242

Identifier: 5.2.6.1.1
Parent bin: Lipid metabolism > glycerolipid biosynthesis > phosphatidylserine > base-exchange pathway
